Mureine biosynthesis in Clostridium acetobutylicum ATCC 824

Genome GCF_000008765.1 (Clostridia); 11 of 11 orthologous groups present.

- MurA, UDP-N-acetylglucosamine enolpyruvyl transferase (COG0766; EC 2.5.1.7): CA_RS14735 (WP_010966146.1, 418 aa), CA_RS18180 (WP_010966804.1, 418 aa)
  phosphoenolpyruvate + UDP-N-acetyl-alpha-D-glucosamine = UDP-N-acetyl-3-O-(1-carboxyvinyl)-alpha-D-glucosamine + phosphate
- MurB, UDP-N-acetylmuramate dehydrogenase (COG0812; 1.3.1.98): CA_RS02800 (WP_010963832.1, 305 aa)
  UDP-N-acetyl-alpha-D-muramate + NADP(+) = UDP-N-acetyl-3-O-(1-carboxyvinyl)-alpha-D-glucosamine + NADPH + H(+)
- MurC, UDP-N-acetylmuramate-alanine ligase (COG0773; EC 6.3.2.8): CA_RS16600 (WP_010966501.1, 458 aa)
  UDP-N-acetyl-alpha-D-muramate + L-alanine + ATP = UDP-N-acetyl-alpha-D-muramoyl-L-alanine + ADP + phosphate + H(+)
- MurD, UDP-N-acetylmuramoylalanine-D-glutamate ligase (COG0771; EC 6.3.2.9): CA_RS16430 (WP_010966471.1, 462 aa)
  UDP-N-acetyl-alpha-D-muramoyl-L-alanine + D-glutamate + ATP = UDP-N-acetyl-alpha-D-muramoyl-L-alanyl-D-glutamate + ADP + phosphate + H(+)
- MurE, UDP-N-acetylmuramyl tripeptide synthase (COG0769; EC 6.3.2.13): CA_RS05110 (WP_014518882.1, 451 aa), CA_RS10965 (WP_010965428.1, 482 aa), CA_RS14505 (WP_010966104.1, 483 aa)
  UDP-N-acetyl-alpha-D-muramoyl-L-alanyl-D-glutamate + meso-2,6-diaminopimelate + ATP = UDP-N-acetyl-alpha-D-muramoyl-L-alanyl-gamma-D-glutamyl-meso-2,6-diaminopimelate + ADP + phosphate + H(+)
- MurF, UDP-N-acetylmuramyl pentapeptide synthase (COG0770; EC 6.3.2.10): CA_RS10960 (WP_014518957.1, 455 aa)
  UDP-N-acetyl-alpha-D-muramoyl-L-alanyl-gamma-D-glutamyl-L-lysine + D-alanyl-D-alanine + ATP = UDP-N-acetyl-alpha-D-muramoyl-L-alanyl-gamma-D-glutamyl-L-lysyl-D-alanyl-D-alanine + ADP + phosphate + H(+)
- Rfe, UDP-N-acetylmuramyl pentapeptide phosphotransferase/UDP-N-acetylglucosamine-1-phosphate transferase (COG0472; EC 2.7.8.13): CA_RS10955 (WP_010965426.1, 317 aa), CA_RS14800 (WP_010966159.1, 344 aa)
  UDP-N-acetyl-alpha-D-muramoyl-L-alanyl-gamma-D-glutamyl-L-lysyl-D-alanyl-D-alanine + di-trans,octa-cis-undecaprenyl phosphate = Mur2Ac(oyl-L-Ala-gamma-D-Glu-L-Lys-D-Ala-D-Ala)-di-trans,octa-cis-undecaprenyl diphosphate + UMP
- MurG, UDP-N-acetylglucosamine:LPS N-acetylglucosamine transferase (COG0707; EC 2.4.1.227): CA_RS11465 (WP_010965529.1, 359 aa), CA_RS14910 (WP_010966180.1, 384 aa), CA_RS19895 (WP_010890821.1, 372 aa)
  Mur2Ac(oyl-L-Ala-gamma-D-Glu-L-Lys-D-Ala-D-Ala)-di-trans,octa-cis-undecaprenyl diphosphate + UDP-N-acetyl-alpha-D-glucosamine = beta-D-GlcNAc-(1->4)-Mur2Ac(oyl-L-Ala-gamma-D-Glu-L-Lys-D-Ala-D-Ala)-di-trans,octa-cis-undecaprenyl diphosphate + UDP + H(+)
- MurI, Glutamate racemase (COG0796; EC 5.1.1.3): CA_RS16735 (WP_010966524.1, 256 aa)
  L-glutamate = D-glutamate
- DdlA, D-alanine-D-alanine ligase (COG1181; EC 6.3.2.4): CA_RS08040 (WP_010964848.1, 328 aa), CA_RS14900 (WP_010966178.1, 343 aa)
  2 D-alanine + ATP = D-alanyl-D-alanine + ADP + phosphate + H(+)
- Alr, Alanine racemase (COG0787; EC 5.1.1.1): CA_RS02710 (WP_010963814.1, 386 aa), CA_RS17140 (WP_010966603.1, 395 aa)
  L-alanine = D-alanine
